Methionine biosynthesis in Zoogloeaceae bacteirum Par-f-2

Genome GCA_003054515.1 (Betaproteobacteria); 7 of 10 orthologous groups present.

- ThrA, Homoserine dehydrogenase (COG0460; EC 1.1.1.3): C3497_04945 (AVZ78861.1, 436 aa)
  (1) L-homoserine + NAD(+) = L-aspartate 4-semialdehyde + NADH + H(+). (2) L-homoserine + NADP(+) = L-aspartate 4-semialdehyde + NADPH + H(+)
- MetC, Cystathionine gamma-synthase (COG0626; EC 2.5.1.48): C3497_04125 (AVZ78725.1, 389 aa), C3497_05610 (AVZ80678.1, 382 aa)
  O-succinyl-L-homoserine + L-cysteine = L,L-cystathionine + succinate + H(+)
- MET2, Homoserine O-acetyltransferase (COG2021; EC 2.3.1.31): C3497_14305 (AVZ80468.1, 377 aa)
  L-homoserine + acetyl-CoA = O-acetyl-L-homoserine + CoA
- MET17, O-acetylhomoserine sulfhydrylase (COG2873; EC 2.5.1.49): C3497_00240 (AVZ78066.1, 428 aa), C3497_04530 (AVZ78798.1, 434 aa), C3497_07255 (AVZ79251.1, 423 aa)
  O-acetyl-L-homoserine + methanethiol = L-methionine + acetate + H(+)
- MetH1, Methionine synthase I (cobalamin-dependent), methyltransferase domain (COG0646; EC 2.1.1.13): C3497_14135 (AVZ80436.1, 1229 aa)
  (6S)-5-methyl-5,6,7,8-tetrahydrofolate + L-homocysteine = (6S)-5,6,7,8-tetrahydrofolate + L-methionine
- MetH2, Methionine synthase I, cobalamin-binding domain (COG1410; EC 2.1.1.13): C3497_14135 (AVZ80436.1, 1229 aa)
  (6S)-5-methyl-5,6,7,8-tetrahydrofolate + L-homocysteine = (6S)-5,6,7,8-tetrahydrofolate + L-methionine
- MetK, S-adenosylmethionine synthetase (COG0192; EC 2.5.1.6): C3497_01305 (AVZ78253.1, 388 aa)
  L-methionine + ATP + H2O = S-adenosyl-L-methionine + phosphate + diphosphate
Not found in this genome: MetA (COG1897), MetE (COG0620), MetK2 (COG1812)
